Amino sugar and nucleotide sugar metabolism - Carnobacterium antarcticum
KEGG pathway carc00520
Organism: Carnobacterium antarcticum (Prokaryotes > Bacteria > Bacilli > Carnobacterium)
Genes are placed on KEGG's reference pathway by orthology. The organism may not use every step.
Class: Metabolism > Carbohydrate metabolism

UDP-MurNAc biosynthesis, Fru-6P => UDP-MurNAc (module M00995, complete in this genome)
Step 1: D-Fructose 6-phosphate => D-Glucosamine 6-phosphate. L-Glutamine + D-Fructose 6-phosphate <=> L-Glutamate + D-Glucosamine 6-phosphate (R00768, EC 2.6.1.16). Catalysed by glutamine---fructose-6-phosphate transaminase (isomerizing): NY10_2075.
Step 2: D-Glucosamine 6-phosphate <=> alpha-D-Glucosamine 1-phosphate. alpha-D-Glucosamine 1-phosphate <=> D-Glucosamine 6-phosphate (R02060, EC 5.4.2.10). Catalysed by phosphoglucosamine mutase: NY10_2027.
Step 3: alpha-D-Glucosamine 1-phosphate => N-Acetyl-alpha-D-glucosamine 1-phosphate. Acetyl-CoA + alpha-D-Glucosamine 1-phosphate <=> CoA + N-Acetyl-alpha-D-glucosamine 1-phosphate (R05332, EC 2.3.1.157). Catalysed by bifunctional UDP-N-acetylglucosamine pyrophosphorylase / glucosamine-1-phosphate N-acetyltransferase: NY10_1853.
Step 4: N-Acetyl-alpha-D-glucosamine 1-phosphate => UDP-N-acetyl-alpha-D-glucosamine. UTP + N-Acetyl-alpha-D-glucosamine 1-phosphate <=> Diphosphate + UDP-N-acetyl-alpha-D-glucosamine (R00416, EC 2.7.7.23). Catalysed by bifunctional UDP-N-acetylglucosamine pyrophosphorylase / glucosamine-1-phosphate N-acetyltransferase: NY10_1853.
Step 5: UDP-N-acetyl-alpha-D-glucosamine => UDP-N-acetyl-3-(1-carboxyvinyl)-D-glucosamine. Phosphoenolpyruvate + UDP-N-acetyl-alpha-D-glucosamine <=> UDP-N-acetyl-3-(1-carboxyvinyl)-D-glucosamine + Orthophosphate (R00660, EC 2.5.1.7). Catalysed by UDP-N-acetylglucosamine 1-carboxyvinyltransferase: NY10_1076, NY10_2002.
Step 6: UDP-N-acetyl-3-(1-carboxyvinyl)-D-glucosamine => UDP-N-acetylmuramate. UDP-N-acetylmuramate + NAD+ <=> UDP-N-acetyl-3-(1-carboxyvinyl)-D-glucosamine + NADH + H+ (R03191, EC 1.3.1.98). Catalysed by UDP-N-acetylmuramate dehydrogenase: NY10_1293. Alternatively: UDP-N-acetylmuramate + NADP+ <=> UDP-N-acetyl-3-(1-carboxyvinyl)-D-glucosamine + NADPH + H+ (R03192, EC 1.3.1.98). Catalysed by UDP-N-acetylmuramate dehydrogenase: NY10_1293.

UDP-Glc biosynthesis, Glc => UDP-Glc (module M00549, complete in this genome)
Step 1: alpha-D-Glucose => alpha-D-Glucose 6-phosphate. ATP + alpha-D-Glucose <=> ADP + alpha-D-Glucose 6-phosphate (R01786, EC 2.7.1.2). Catalysed by glucokinase: NY10_685.
Step 2: alpha-D-Glucose 6-phosphate <=> D-Glucose 1-phosphate. D-Glucose 1-phosphate <=> alpha-D-Glucose 6-phosphate (R00959, EC 5.4.2.2). Catalysed by phosphoglucomutase: NY10_2157.
Step 3: D-Glucose 1-phosphate <=> UDP-glucose. UTP + D-Glucose 1-phosphate <=> Diphosphate + UDP-glucose (R00289, EC 2.7.7.9). Catalysed by UTP--glucose-1-phosphate uridylyltransferase: NY10_2154, NY10_936.

UDP-Gal biosynthesis, Gal => UDP-Gal (module M00554, complete in this genome)
Step 1: alpha-D-Galactose => alpha-D-Galactose 1-phosphate. ATP + alpha-D-Galactose <=> ADP + alpha-D-Galactose 1-phosphate (R01092, EC 2.7.1.6). Catalysed by galactokinase: NY10_2086.
Step 2: alpha-D-Galactose 1-phosphate <=> UDP-alpha-D-galactose. UDP-glucose + alpha-D-Galactose 1-phosphate <=> D-Glucose 1-phosphate + UDP-alpha-D-galactose (R00955, EC 2.7.7.12). Catalysed by UDPglucose--hexose-1-phosphate uridylyltransferase: NY10_2088.

Further reactions
D-Fructose 6-phosphate <=> D-Mannose 6-phosphate. D-Mannose 6-phosphate <=> D-Fructose 6-phosphate (R00772, EC 5.3.1.8). Catalysed by mannose-6-phosphate isomerase: NY10_1095.
UDP-glucose <=> UDP-alpha-D-galactose (R00291, EC 5.1.3.2). Catalysed by UDP-glucose 4-epimerase: NY10_2087, NY10_937.
D-Glucosamine 6-phosphate => D-Fructose 6-phosphate. D-Glucosamine 6-phosphate + H2O <=> D-Fructose 6-phosphate + Ammonia (R00765, EC 3.5.99.6). Catalysed by glucosamine-6-phosphate deaminase: NY10_1542, NY10_2114.
UDP-N-acetyl-alpha-D-glucosamine <=> UDP-N-acetyl-D-mannosamine (R00420, EC 5.1.3.14). Catalysed by UDP-N-acetylglucosamine 2-epimerase (non-hydrolysing): NY10_967.
N-Acetyl-D-mannosamine 6-phosphate <=> N-Acetyl-D-glucosamine 6-phosphate. N-Acetyl-D-glucosamine 6-phosphate <=> N-Acetyl-D-mannosamine 6-phosphate (R02087, EC 5.1.3.9). Catalysed by N-acylglucosamine-6-phosphate 2-epimerase: NY10_1178.
N-Acetyl-D-glucosamine 6-phosphate => D-Glucosamine 6-phosphate. N-Acetyl-D-glucosamine 6-phosphate + H2O <=> D-Glucosamine 6-phosphate + Acetate (R02059, EC 3.5.1.25). Catalysed by N-acetylglucosamine-6-phosphate deacetylase: NY10_2113.
N-Acetyl-D-glucosamine => N-Acetyl-D-glucosamine 6-phosphate. Protein N(pi)-phospho-L-histidine + N-Acetyl-D-glucosamine <=> Protein histidine + N-Acetyl-D-glucosamine 6-phosphate (R05199, EC 2.7.1.193). Catalysed by sugar PTS system EIIA component: NY10_1113, NY10_1773; N-acetylglucosamine PTS system EIICBA or EIICB component: NY10_2280.
Chitobiose => N-Acetyl-D-glucosamine. Chitobiose + H2O <=> 2 N-Acetyl-D-glucosamine (R00022, EC 3.2.1.52). Catalysed by beta-N-acetylhexosaminidase: NY10_1025; hexosaminidase: NY10_807.
N-Acetylmuramic acid 6-phosphate <=> N-Acetyl-D-glucosamine 6-phosphate. (R)-Lactate + N-Acetyl-D-glucosamine 6-phosphate <=> N-Acetylmuramic acid 6-phosphate + H2O (R08555, EC 4.2.1.126). Catalysed by N-acetylmuramic acid 6-phosphate etherase: NY10_1118.
N-Acetylmuramate => N-Acetylmuramic acid 6-phosphate. N-Acetylmuramate + Protein N(pi)-phospho-L-histidine <=> N-Acetylmuramic acid 6-phosphate + Protein histidine (R08559, EC 2.7.1.192). Catalysed by sugar PTS system EIIA component: NY10_1113, NY10_1773.
alpha-D-Glucose 6-phosphate <=> beta-D-Fructose 6-phosphate (R02740, EC 5.3.1.9). Catalysed by glucose-6-phosphate isomerase: NY10_2269.
alpha-D-Glucose 6-phosphate <=> D-Fructose 6-phosphate (R13199, EC 5.3.1.9). Catalysed by glucose-6-phosphate isomerase: NY10_2269.
D-Glucose 1-phosphate <=> ADP-glucose. ATP + D-Glucose 1-phosphate <=> Diphosphate + ADP-glucose (R00948, EC 2.7.7.27). Catalysed by glucose-1-phosphate adenylyltransferase: NY10_1130, NY10_1131.
D-Mannose => D-Mannose 6-phosphate. Protein N(pi)-phospho-L-histidine + D-Mannose <=> Protein histidine + D-Mannose 6-phosphate (R02630, EC 2.7.1.191). Catalysed by mannose PTS system EIIAB component: NY10_2172, NY10_2228; mannose PTS system EIIC component: NY10_2229; mannose PTS system EIID component: NY10_2230.
D-Fructose => D-Fructose 6-phosphate. ATP + D-Fructose <=> ADP + D-Fructose 6-phosphate (R00760, EC 2.7.1.4). Catalysed by fructokinase: NY10_2265.
D-Glucose => alpha-D-Glucose 6-phosphate. Protein N(pi)-phospho-L-histidine + D-Glucose <=> Protein histidine + alpha-D-Glucose 6-phosphate (R02738, EC 2.7.1.199). Catalysed by sugar PTS system EIIA component: NY10_1113, NY10_1773; maltose/glucose PTS system EIICB component: NY10_1169, NY10_1179, NY10_1543; glucose PTS system EIICBA or EIICB component: NY10_339.

Compounds on the reference map, across all species
UDP-glucose; D-Glucose; UDP-N-acetyl-alpha-D-glucosamine; UDP-alpha-D-galactose; D-Fructose 6-phosphate; D-Fructose; GDP-mannose; D-Glucose 1-phosphate; CMP-N-acetylneuraminate; N-Acetyl-D-glucosamine; D-Mannose; UDP-glucuronate; D-Xylose; UDP-D-xylose; D-Glucuronate; UDP-N-acetyl-D-galactosamine; D-Arabinose; L-Arabinose; alpha-D-Glucose; N-Acetylneuraminate; D-Mannose 6-phosphate; GDP-L-fucose; D-Glucosamine; D-Galacturonate; D-Glucosamine 6-phosphate; N-Acetyl-D-glucosamine 6-phosphate; GDP-glucose; alpha-D-Galactose 1-phosphate; Chitin; ADP-glucose; CDP-glucose; UDP-D-galacturonate; D-Mannose 1-phosphate; N-Acetyl-D-mannosamine; alpha-D-Glucose 6-phosphate; Pectin; Chitosan; UDP-L-arabinose; GDP-D-mannuronate; alpha-D-Galactose; Ferricytochrome b5; Ferrocytochrome b5; L-Fucose; UDP-N-acetylmuramate; N-Acetyl-D-galactosamine; UDP-N-acetyl-D-mannosamine; CDP-4-dehydro-6-deoxy-D-glucose; GDP-4-dehydro-6-deoxy-D-mannose; UDP-apiose; Chitobiose; CDP-abequose; UDP-L-rhamnose; GDP-L-galactose; 1,4-beta-D-Xylan; Arabinan; N-Acetylmuramate; GDP-6-deoxy-D-talose; L-Fucose 1-phosphate; GDP-6-deoxy-D-mannose; N-Glycoloyl-neuraminate; CDP-3,6-dideoxy-D-glucose; CDP-3,6-dideoxy-D-mannose; CMP-N-glycoloylneuraminate; UDP-alpha-D-galactofuranose; beta-L-Arabinose 1-phosphate; 1-Phospho-alpha-D-galacturonate; UDP-4-dehydro-6-deoxy-D-glucose; N-Acetyl-D-mannosamine 6-phosphate; CDP-4-dehydro-3,6-dideoxy-D-glucose; N-Acetyl-alpha-D-glucosamine 1-phosphate; UDP-N-acetyl-2-amino-2-deoxy-D-glucuronate; UDP-2-acetamido-4-dehydro-2,6-dideoxyglucose; UDP-2-acetamido-4-amino-2,4,6-trideoxy-alpha-D-glucose; UDP-N-acetyl-3-(1-carboxyvinyl)-D-glucosamine; D-Glucuronate 1-phosphate; D-Glucosaminide; alpha-D-Glucosamine 1-phosphate; UDP-N-acetyl-D-mannosaminouronate; N-Acetylneuraminate 9-phosphate; D-Galactosamine 6-phosphate; UDP-6-sulfoquinovose; UDP-N-acetyl-D-galactosaminuronic acid; GDP-L-gulose; UDP-L-Ara4N; UDP-L-Ara4FN; UDP-L-Ara4O; Undecaprenyl phosphate alpha-L-Ara4FN; Undecaprenyl phosphate alpha-L-Ara4N; alpha-D-Arabinopyranose 1-phosphate; N-Acetylmuramic acid 6-phosphate; GDP-D-arabinopyranose; CDP-4-dehydro-3,6-dideoxy-D-glucose epimer; CDP-ascarylose; UDP-4-keto-rhamnose; N-Acetyl-alpha-D-galactosamine 1-phosphate; UDP-L-arabinofuranose; UDP-2,3-diacetamido-2,3-dideoxy-alpha-D-glucuronate; UDP-2,3-diacetamido-2,3-dideoxy-alpha-D-mannuronate; 1,6-Anhydro-N-acetyl-beta-muramate; UDP-2-acetamido-2,6-dideoxy-beta-L-arabino-hexos-4-ulose; UDP-4-amino-4,6-dideoxy-N-acetyl-beta-L-altrosamine; UDP-2,4-bis(acetamido)-2,4,6-trideoxy-beta-L-altropyranose; 2,4-Bis(acetamido)-2,4,6-trideoxy-beta-L-altropyranose; Pseudaminic acid; CMP-pseudaminic acid; UDP-N,N'-diacetylbacillosamine; UDP-2-acetamido-3-amino-2,3-dideoxy-alpha-D-glucuronate; UDP-2-acetamido-2-deoxy-alpha-D-ribo-hex-3-uluronate; N,N'-Diacetyllegionaminate; CMP-N,N'-diacetyllegionaminate; 2,4-Diacetamido-2,4,6-trideoxy-D-mannopyranose; GDP-4-amino-4,6-dideoxy-alpha-D-mannose; GDP-4-acetamido-4,6-dideoxy-alpha-D-mannose; 3-Deoxy-D-glycero-D-galacto-non-2-ulopyranosonate; N-Acetylmuramic acid alpha-1-phosphate; 3-Deoxy-D-glycero-D-galacto-non-2-ulopyranosonate 9-phosphate; CMP-3-deoxy-D-glycero-D-galacto-non-2-ulopyranosonate; alpha-D-Galactosamine 1-phosphate

Modules complete in this genome
UDP-Glc biosynthesis, Glc => UDP-Glc (M00549)
UDP-Gal biosynthesis, Gal => UDP-Gal (M00554)
UDP-GlcNAc biosynthesis, prokaryotes, Fru-6P => UDP-GlcNAc (M00909)
UDP-MurNAc biosynthesis, Fru-6P => UDP-MurNAc (M00995)

Related pathways
Glycolysis / Gluconeogenesis; Pentose and glucuronate interconversions; Fructose and mannose metabolism; Galactose metabolism; Ascorbate and aldarate metabolism; Starch and sucrose metabolism; Peptidoglycan biosynthesis
